Pathway: Biosynthesis of various plant secondary metabolites - Paracoccus homiensis
KEGG pathway phoi00999
Organism: Paracoccus homiensis (Prokaryotes > Bacteria > Alphaproteobacteria > Paracoccus)
Genes are placed on KEGG's reference pathway by orthology. The organism may not use every step.
Only part of this genome's gene assignments is listed here.
Class: Metabolism > Biosynthesis of other secondary metabolites

## Reactions
- L-Methionine => S-Adenosyl-L-methionine. Orthophosphate + Diphosphate + S-Adenosyl-L-methionine <=> ATP + L-Methionine + H2O (R00177, EC 2.5.1.6). Catalysed by S-adenosylmethionine synthetase: metK (ACLISE_08300).
